AGORA2 Alkaliphilus transvaalensis ATCC 700919: Folate metabolism
Organism: Alkaliphilus transvaalensis ATCC 700919
23 reactions and 18 genes.

1. 4-amino-4-deoxychorismate synthase, EC 2.6.1.85
   chorismate + L-glutamine -> 4-amino-4-deoxychorismate + L-glutamate  (cytosol)
   Genes: T335_RS0106695 or T335_RS0106700

2. 4-aminobenzoate synthase, EC 4.1.3.38
   4-amino-4-deoxychorismate -> 4-Aminobenzoate + H+ + Pyruvate  (cytosol)
   Genes: T335_RS0106705

3. dihydropteroate synthase, EC 2.5.1.15
   2-Amino-4-hydroxy-6-hydroxymethyl-7,8-dihydropteridine + 4-Aminobenzoate -> Dihydropteroate + H2O  (cytosol)
   Genes: T335_RS0106715

4. dihydrofolate synthase, EC 6.3.2.12
   ATP + Dihydropteroate + L-glutamate -> ADP + 7,8-Dihydrofolate + H+ + phosphate  (cytosol)
   Genes: (T335_RS0108000 or T335_RS0102350) and (T335_RS0102350 or T335_RS0108000)

5. dihydrofolate reductase, EC 1.5.1.3
   7,8-Dihydrofolate + NADP+ <-> Folate + NADPH  (cytosol)
   Genes: T335_RS0112330

6. Dihydrofolate Reductase, EC 1.5.1.3
   7,8-Dihydrofolate + H+ + NADPH <-> NADP+ + 5,6,7,8-Tetrahydrofolate  (cytosol)
   Genes: T335_RS0112330

7. TetrahydrofolateL-glutamate gamma-ligase (ADP-forming), EC 6.3.2.17
   ATP + L-glutamate + 5,6,7,8-Tetrahydrofolate -> ADP + H+ + phosphate + Tetrahydrofolyl-[Glu](2)  (cytosol)
   Genes: (T335_RS0108000 or T335_RS0102350) and (T335_RS0102350 or T335_RS0108000)

8. Formate-Tetrahydrofolate Ligase, EC 6.3.2.17
   ATP + Formate + 5,6,7,8-Tetrahydrofolate -> 10-Formyltetrahydrofolate + ADP + phosphate  (cytosol)
   Genes: T335_RS0105880

9. Folylpolyglutamate Synthetase (10Fthf), EC 6.3.2.17
   10-Formyltetrahydrofolate + ATP + 4 L-glutamate -> 10-formyltetrahydrofolate-[Glu](5) + ADP + 3 H2O + H+ + phosphate  (cytosol)
   Genes: (T335_RS0108000 or T335_RS0102350) and (T335_RS0102350 or T335_RS0108000)

10. Methenyltetrahydrofolate Cyclohydrolase, EC 3.5.4.9
   H2O + 5,10-Methenyltetrahydrofolate <-> 10-Formyltetrahydrofolate + H+  (cytosol)
   Genes: T335_RS0105880 or (T335_RS0109565 and T335_RS0109565)

11. Glutamate formiminotransferase (EC 2.1.2.5) @ Glutamate formyltransferase
   5-Formiminotetrahydrofolate + L-glutamate <-> N-Formimidoyl-L-glutamate + H+ + 5,6,7,8-Tetrahydrofolate  (cytosol)
   Genes: T335_RS0102900 or T335_RS0105890

12. dihydropteroate synthase, EC 2.5.1.15
   2-Amino-4-hydroxy-6-hydroxymethyl-7,8-dihydropteridine diphosphate + 4-Aminobenzoate -> Dihydropteroate + Diphosphate  (cytosol)
   Genes: T335_RS0106715

13. alkaline phosphatase (Dihydroneopterin), EC 3.1.3.1
   7,8-dihydroneopterin 3-triphosphate(4-) + 3 H2O -> Dihydroneopterin + 2 H+ + 3 phosphate  (cytosol)
   Genes: T335_RS0106690

14. dihydroneopterin aldolase, EC 4.1.2.25
   Dihydroneopterin -> 2-Amino-4-hydroxy-6-hydroxymethyl-7,8-dihydropteridine + glycolaldehyde  (cytosol)
   Genes: T335_RS0106720

15. 2-amino-4-hydroxy-6-hydroxymethyldihydropteridine diphosphokinase, EC 2.7.6.3
   2-Amino-4-hydroxy-6-hydroxymethyl-7,8-dihydropteridine + ATP -> 2-Amino-4-hydroxy-6-hydroxymethyl-7,8-dihydropteridine diphosphate + AMP + H+  (cytosol)
   Genes: T335_RS0106725

16. Formiminotetrahydrofolate Cyclodeaminase (Ec 4.3.1.4), EC 3.2.1.18
   5-Formiminotetrahydrofolate + 2 H+ <-> 5,10-Methenyltetrahydrofolate + Ammonium  (cytosol)
   Genes: T335_RS0105900

17. Methylenetetrahydrofolate Dehydrogenase (NADP), EC 1.5.1.5
   5,10-Methylenetetrahydrofolate + NADP+ <-> 5,10-Methenyltetrahydrofolate + NADPH  (cytosol)
   Genes: T335_RS0109565 and T335_RS0109565

18. 5-Formethyltetrahydrofolate Cyclo-Ligase, EC 6.3.3.2
   5-formyltetrahydrofolate(2-) + ATP -> ADP + 5,10-Methenyltetrahydrofolate + phosphate  (cytosol)
   Genes: T335_RS0105615

19. methylenetetrahydrofolate reductase NADPH2, EC 1.5.1.20
   5-Methyltetrahydrofolate + NADP+ <-> 2 H+ + 5,10-Methylenetetrahydrofolate + NADPH  (cytosol)

20. GTP 7, 8-8, 9-Dihydrolase, EC 3.5.4.16
   GTP + H2O -> Formamidopyrimidine nucleoside triphosphate  (cytosol)
   Genes: T335_RS0106710 or T335_RS0112555

21. Formamidopyrimidine Nucleoside Triphosphate 7, 8-8, 9-Dihydrolase, EC 3.5.4.16
   Formamidopyrimidine nucleoside triphosphate + H2O -> 2,5-Diaminopyrimidine nucleoside triphosphate + Formate + H+  (cytosol)
   Genes: T335_RS0112555 or T335_RS0106710

22. GTP 7, 8-8, 9-Dihydrolase, EC 3.5.4.16
   2,5-Diaminopyrimidine nucleoside triphosphate -> 2,5-Diamino-6-(5-triphosphoryl-3,4-trihydroxy-2-oxopentyl)- amino-4-oxopyrimidine  (cytosol)
   Genes: T335_RS0106710 or T335_RS0112555

23. 2-Amino-4-Hydroxy-6- (Erythro-1, 2, 3-Trihydroxypropyl) Dihydropteridine Triphosphate 7, 8-8, 9-Dihydrolase, EC 3.5.4.16
   7,8-dihydroneopterin 3-triphosphate(4-) + H2O -> 2,5-Diamino-6-(5-triphosphoryl-3,4-trihydroxy-2-oxopentyl)- amino-4-oxopyrimidine  (cytosol)
   Genes: T335_RS0112555 or T335_RS0106710

Genes: T335_RS0106705, T335_RS0106695, T335_RS0106700, T335_RS0106690, T335_RS0112330, T335_RS0108000, T335_RS0102350, T335_RS0106720, T335_RS0106715, T335_RS0105900, T335_RS0105615, T335_RS0105880, T335_RS0102900, T335_RS0105890, T335_RS0106725, T335_RS0109565, T335_RS0106710, T335_RS0112555